Cytoskeleton organisation > microtubular network > microtubule Tubulin heterodimer formation > gamma-Tubulin Ring Complex (gamma-TuRC) > regulatory component GCP-WD/NEDD1
Physcomitrium patens, MapMan bin assignment (PLAZA 5.0)

Identifier: 20.1.2.1.7
Parent bin: Cytoskeleton organisation > microtubular network > microtubule Tubulin heterodimer formation > gamma-Tubulin Ring Complex (gamma-TuRC)

Genes assigned to this bin (4):
- LOC112277937 (protein NEDD1)
- LOC112280687 (protein NEDD1)
- LOC112281374 (protein NEDD1)
- LOC112290614 (protein NEDD1)
